KBase model GCF_000317065.1: Inorganic Ion Transport and Metabolism
Organism: Thalassoporum mexicanum PCC 7367
7 reactions and 18 genes.
The model file names no subsystems; reactions are grouped by the subsystem or pathway that their identifiers have in BiGG, VMH, KEGG or MetaCyc, so a group may be only a fragment of its pathway.

reaction | equation | compartment | EC | gene rule | PMID
rxn05516_c0: Cadmium-translocating P-type ATPase | H2O [cytosol] + ATP [cytosol] + Cd2+ [cytosol] -> ADP [cytosol] + Phosphate [cytosol] + H+ [cytosol] + Cd2+ [extracellular space] | several | 3.6.3.3, 3.6.3.46, 3.A.3.-.- | PSE7367_RS17080 and PSE7367_RS08620 and PSE7367_RS04850 | -
rxn05145_c0: phosphate-transporting ATPase | H2O [cytosol] + ATP [cytosol] + Phosphate [extracellular space] <-> ADP [cytosol] + 2 Phosphate [cytosol] + H+ [cytosol] | several | 3.6.3.27, 3.A.1.7.-, 7.3.2.1 | PSE7367_RS06945 and PSE7367_RS12250 and PSE7367_RS11345 and PSE7367_RS06935 and PSE7367_RS13610 and PSE7367_RS06940 and PSE7367_RS13615 and PSE7367_RS06950 and PSE7367_RS13620 | -
rxn05150_c0: zinc transport via ABC system | H2O [cytosol] + ATP [cytosol] + Zn2+ [extracellular space] -> ADP [cytosol] + Phosphate [cytosol] + Zn2+ [cytosol] + H+ [cytosol] | several | 3.A.1.15.-, 7.2.2.s | PSE7367_RS03240 and PSE7367_RS16845 | -
rxn05153_c0: sulfate-transporting ATPase | H2O [cytosol] + ATP [cytosol] + Sulfate [extracellular space] -> ADP [cytosol] + Phosphate [cytosol] + Sulfate [cytosol] + H+ [cytosol] | several | 3.6.3.25 | PSE7367_RS01310 and PSE7367_RS01315 and PSE7367_RS07830 and PSE7367_RS01305 | -
rxn05195_c0: ATP phosphohydrolase (ferric-ion-transporting) | H2O [cytosol] + ATP [cytosol] + fe3 [extracellular space] -> ADP [cytosol] + Phosphate [cytosol] + H+ [cytosol] + fe3 [cytosol] | several | 3.6.3.30, 7.2.2.e | - | -
rxn10343_c0: Mercury (Hg+2) ABC transporter | H2O [cytosol] + ATP [cytosol] + Hg2+ [cytosol] -> ADP [cytosol] + Phosphate [cytosol] + H+ [cytosol] + Hg2+ [extracellular space] | several | - | PSE7367_RS17080 and PSE7367_RS08620 and PSE7367_RS04850 | -
rxn05176_c0: thiosulfate transport via ABC system | H2O [cytosol] + ATP [cytosol] + H2S2O3 [extracellular space] -> ADP [cytosol] + Phosphate [cytosol] + H+ [cytosol] + H2S2O3 [cytosol] | several | 3.6.3.25, 7.3.2.d | PSE7367_RS01315 or PSE7367_RS07830 | -

Genes: PSE7367_RS17080, PSE7367_RS08620, PSE7367_RS04850, PSE7367_RS06945, PSE7367_RS12250, PSE7367_RS11345, PSE7367_RS06935, PSE7367_RS13610, PSE7367_RS06940, PSE7367_RS13615, PSE7367_RS06950, PSE7367_RS13620, PSE7367_RS03240, PSE7367_RS16845, PSE7367_RS01310, PSE7367_RS01315, PSE7367_RS07830, PSE7367_RS01305